# ZKSCAN5
Organism: Homo sapiens
Evidence: text mining, prediction, high-throughput screens or automatic expansion of pathway diagrams; not curated as such by hand
Identifier: Q9Y2L8
Protein name: Zinc finger protein with KRAB and SCAN domains 5

Text-mined or predicted regulation:
- Transcription factors without a cited paper, each regulates transcription of ZKSCAN5: CTCF [ARACNe-GTEx, PAZAR, DoRothEA confidence D]; E2F1, MYC [RegNetwork, TRED, DoRothEA confidence D]; EGR1, ETS1 [PAZAR, DoRothEA confidence D]; FOS [HOCOMOCO, PAZAR, DoRothEA confidence C]; SP2 [ENCODE-proximal, ReMap, DoRothEA confidence D]; TCF4 [ENCODE-proximal]; ZBTB33 [ReMap, DoRothEA confidence D]

Intercellular roles and location: intracellular